trans-lycopene biosynthesis II (oxygenic phototrophs and green sulfur bacteria)

Organism: Oropetium thomaeum
Source: OthomaeumCyc enzyme list, placed on PMN pathways by enzyme name (computationally predicted pathway/genome database)

Identifier: PWY-6475
Pathway class: Lycopene Biosynthesis
Part of: superpathway of carotenoid biosynthesis in plants
Linked pathways: geranylgeranyl diphosphate -> geranylgeranyl diphosphate biosynthesis
Evidence in the reference record: computational

Summary (from the reference record of this pathway):
General Background all-trans-lycopene is a bright red carotenoid pigment and phytochemical found in many photosynthetic organisms. Its name is derived from the name of the tomato plant, Solanum lycopersicum, in which it is found in large amounts. all-trans-lycopene is an important intermediate in the biosynthesis of many carotenoids, which are responsible for pigmentation, photosynthesis, and photo-protection in plants, algae, and other photosynthetic organisms. About This Pathway The first committed step of carotenoid biosynthesis is that of the formation of 15-cis-phytoene from all-trans-geranyl-geranyl diphosphate. This conversion is in fact a two-step reaction catalyzed by the enzyme phytoene synthase. Bacteria and plants differ in their conversion of 15-cis-phytoene to all-trans-lycopene. This pathway describes the pathway found in plant and cyanobacteria, while the bacterial pathway is described in trans-lycopene biosynthesis I (bacteria). The first committed step of carotenoid biosynthesis is that of the formation of 15-cis-phytoene from all-trans-geranyl-geranyl diphosphate. This conversion is in fact a two-step reaction catalyzed by the enzyme phytoene synthase. In plants 15-cis-phytoene then undergoes a series of four desaturation reactions leading to the formation of all-trans-lycopene via 9,15,9'-tri-cis-ζ-carotene, 9,9'-di-cis-ζ-carotene and prolycopene. To catalyze this transofrmation, plants and cyanobacteria require two phylogenetically related desaturases and two isomerases, encoded by PDS, Z-ISO, ZDS and CRTISO. The first desaturase, phytoene desaturase (PDS), removes two hydrogens and introduces trans double bonds at 11 and 11', along with a cis bond at the 9 and 9' double bond positions, producing 9,15,9'-tri-cis-ζ-carotene which is isomerized at the 15-cis double bond to 9,9'-di-cis-ζ-carotene by ζ-carotene isomerase (Z-ISO). The downstream steps in the pathway are still under investigation. In one proposed route for all-trans-lycopene formation, the second desaturase, ζ-carotene desaturase (ZDS), removes two hydrogens and introduces cis double bonds at the 7 and 7' positions, leading to formation of conjugated cis double bonds at 7,9 and 7', 9'. Finally, the second isomerase, carotene isomerase (CRTISO), isomerizes the cis double bonds at 7,9 and 7', 9', producing all-trans-lycopene [PMID 18948076, 20335404]. The accumulation of prolycopene in tangerine tomato mutants [PMID 15557094], as well as the biochemical activities tested for CRTISO and ZDS support the existence of this branch of the pathway [PMID 18948076, 15557094]. However, in vitro enzymatic assays reveal that carotene isomerase (CRTISO) can also act directly on 7,9,9'-cis-neurosporene indicating that an isomerization of this intermediate might precede the second desaturation. If this is the case, then the following reaction from 9'-cis-neurosporene to 7',9'-cis-lycopene would be expected to be catalyzed by a ZDS enzyme. The final proposed step in this pathway has not been experimentally verified but researchers hypothesize that CRTISO would catalyze this alternate reaction that leads to the production of all-trans-lycopene [PMID 15557094]. Additional assays revealed that plants use oxidized plastoquinones as electron acceptors in the desaturation sequence. Further research will be required to determine whether different plant species use one or more of these alternative routes for producing all-trans-lycopene in vivo.

Steps:
1. 2 geranylgeranyl diphosphate => prephytoene diphosphate + diphosphate (EC 2.5.1.32; 2.5.1.32-RXN)
   no enzyme is linked to this step in the database
2. prephytoene diphosphate => 15-cis-phytoene + diphosphate (EC 2.5.1.32; RXNARA-8002)
   no enzyme is linked to this step in the database
3. 15-cis-phytoene + a plastoquinone => 15,9'-di-cis-phytofluene + a plastoquinol (RXN-12243)
   enzyme: 15-cis phytoene desaturase, encoded by Oropetium_20150105_01369, Oropetium_20150105_00297
4. 15,9'-di-cis-phytofluene + a plastoquinone => 9,15,9'-tri-cis-ζ-carotene + a plastoquinol (RXN-12244)
   enzyme: 15-cis phytoene desaturase, encoded by Oropetium_20150105_01369, Oropetium_20150105_00297
5. 9,15,9'-tri-cis-ζ-carotene <=> 9,9'-di-cis-ζ-carotene (EC 5.2.1.12; RXN-11354; spontaneous)
   enzyme: zeta-carotene isomerase, encoded by Oropetium_20150105_26484
6. 9,9'-di-cis-ζ-carotene + an electron-transfer quinone => 7,9,9'-cis-neurosporene + an electron-transfer quinol (RXN-11356)
   no enzyme is linked to this step in the database
7. 7,9,9'-cis-neurosporene + an electron-transfer quinone => prolycopene + an electron-transfer quinol (RXN-11357)
   no enzyme is linked to this step in the database
8. prolycopene => all-trans-lycopene (EC 5.2.1.13; RXN-8042)
   enzyme: prolycopene isomerase, encoded by Oropetium_20150105_20565

Genes (4): Oropetium_20150105_01369, Oropetium_20150105_00297, Oropetium_20150105_26484, Oropetium_20150105_20565
